Organism: Pseudidiomarina homiensis. Proteins placed by automatic annotation (unreviewed entries).

Member: UDP-glucose 4-epimerase (EC 5.1.3.2). Genes: galE (CWI70_05575, A0A432Y5G8)
  UDP-alpha-D-glucose = UDP-alpha-D-galactose [RHEA:22168]

Pathway: galactose metabolism (carbohydrate metabolism) in Pseudidiomarina homiensis.
